Target: Rassf8
Organism: Rattus norvegicus (translated from human by orthology)
Evidence: text mining, prediction, high-throughput screens or automatic expansion of pathway diagrams; not curated as such by hand
Identifier: D4AAU5

Text-mined or predicted regulation:
Esr1 regulates transcription of Rassf8 [HTRIdb, PAZAR, DoRothEA confidence D; PMID 18414489]
Transcription factors without a cited paper, each regulates transcription of Rassf8: A0A8I5ZMQ8, A6HC66, Egr1, Foxa1, Gata2, Gata3, Mitf, Tfap2c [PAZAR, DoRothEA confidence D]; A6ILF7, Runx2 [ReMap, DoRothEA confidence D]; E2f4 [JASPAR, PAZAR, DoRothEA confidence C]; Pax6 [JASPAR, ReMap, DoRothEA confidence C]